MapMan bin: DNA damage response > nucleotide excision repair (NER) > multi-functional TFIIh complex > CAK kinase module > cyclin-dependent kinase subunit
Species: Selaginella moellendorffii
Database: MapMan bin assignment (PLAZA 5.0)
Identifier: 14.6.3.1.3
Parent bin: DNA damage response > nucleotide excision repair (NER) > multi-functional TFIIh complex > CAK kinase module

Genes assigned to this bin (1):
- SMO143G0289
